One subsystem of EMBL GEMs Polaromonas jejuensis NBRC 106434, a genome-scale metabolic model of Polaromonas jejuensis NBRC 106434: 25 reactions and 25 genes.
The model file names no subsystems; reactions are grouped by the subsystem or pathway that their identifiers have in BiGG, VMH, KEGG or MetaCyc, so a group may be only a fragment of its pathway.

1. Phosphoribosylaminoimidazole carboxylase (mutase rxn), EC 5.4.99.18
   5-amino-1-(5-phospho-D-ribosyl)imidazole-4-carboxylate ⇌ 5-phosphoribosyl-5-carboxyaminoimidazole  (cytosol)
   Genes: WP_068834924.1

2. Aspartate carbamoyltransferase, EC 2.1.3.2
   L-Aspartate + Carbamoyl phosphate → N-Carbamoyl-L-aspartate + H+ + Phosphate  (cytosol)
   Genes: WP_068831446.1

3. Dihydroorotase, EC 3.5.2.3
   (S)-Dihydroorotate + H2O ⇌ N-Carbamoyl-L-aspartate + H+  (cytosol)
   Genes: WP_068831348.1 or WP_068831447.1 or WP_068835786.1

4. CTP synthase (glutamine), EC 6.3.4.2
   ATP + L-Glutamine + H2O + UTP → ADP + CTP + L-Glutamate + 2 H+ + Phosphate  (cytosol)
   Genes: WP_068831605.1

5. Dihydoorotic acid dehydrogenase (quinone8)
   (S)-Dihydroorotate + Ubiquinone-8 → Orotate + Ubiquinol-8  (cytosol)
   Genes: WP_068832390.1

6. Orotate phosphoribosyltransferase, EC 2.4.2.10
   Orotidine 5'-phosphate + Diphosphate ⇌ Orotate + 5-Phospho-alpha-D-ribose 1-diphosphate  (cytosol)
   Genes: WP_068835180.1

7. Glutamine phosphoribosyldiphosphate amidotransferase, EC 2.4.2.14
   L-Glutamine + H2O + 5-Phospho-alpha-D-ribose 1-diphosphate → L-Glutamate + Diphosphate + 5-Phospho-beta-D-ribosylamine  (cytosol)
   Genes: WP_068833625.1

8. Phosphoribosylglycinamide synthase, EC 6.3.4.13
   ATP + Glycine + 5-Phospho-beta-D-ribosylamine ⇌ ADP + N1-(5-Phospho-D-ribosyl)glycinamide + H+ + Phosphate  (cytosol)
   Genes: WP_068832738.1

9. Phosphoribosylglycinamide formyltransferase, EC 2.1.2.2
   10-Formyltetrahydrofolate + N1-(5-Phospho-D-ribosyl)glycinamide ⇌ N2-Formyl-N1-(5-phospho-D-ribosyl)glycinamide + H+ + 5,6,7,8-Tetrahydrofolate  (cytosol)
   Genes: WP_068835160.1

10. Phosphoribosylformylglycinamidine synthase, EC 6.3.5.3
   ATP + N2-Formyl-N1-(5-phospho-D-ribosyl)glycinamide + L-Glutamine + H2O → ADP + 2-(Formamido)-N1-(5-phospho-D-ribosyl)acetamidine + L-Glutamate + H+ + Phosphate  (cytosol)
   Genes: WP_068832958.1

11. Phosphoribosylaminoimidazole synthase, EC 6.3.3.1
   ATP + 2-(Formamido)-N1-(5-phospho-D-ribosyl)acetamidine → ADP + 5-amino-1-(5-phospho-D-ribosyl)imidazole + 2 H+ + Phosphate  (cytosol)
   Genes: WP_068831869.1

12. Phosphoribosylaminoimidazole carboxylase, EC 6.3.4.18
   5-amino-1-(5-phospho-D-ribosyl)imidazole + ATP + Bicarbonate → 5-phosphoribosyl-5-carboxyaminoimidazole + ADP + H+ + Phosphate  (cytosol)
   Genes: WP_068834925.1

13. Phosphoribosylaminoimidazolecarboxamide formyltransferase, EC 2.1.2.3
   10-Formyltetrahydrofolate + 5-Amino-1-(5-Phospho-D-ribosyl)imidazole-4-carboxamide ⇌ 5-Formamido-1-(5-phospho-D-ribosyl)imidazole-4-carboxamide + 5,6,7,8-Tetrahydrofolate  (cytosol)
   Genes: WP_068831432.1

14. IMP cyclohydrolase, EC 3.5.4.10
   H2O + IMP ⇌ 5-Formamido-1-(5-phospho-D-ribosyl)imidazole-4-carboxamide  (cytosol)
   Genes: WP_068831432.1

15. GAR transformylase-T, EC 2.1.2.-
   ATP + Formate + N1-(5-Phospho-D-ribosyl)glycinamide → ADP + N2-Formyl-N1-(5-phospho-D-ribosyl)glycinamide + H+ + Phosphate  (cytosol)
   Genes: WP_068831201.1

16. Dihydroorotic acid (menaquinone-8)
   (S)-Dihydroorotate + Menaquinone 8 → Menaquinol 8 + Orotate  (cytosol)
   Genes: WP_068832390.1

17. Dihydoorotic acid dehydrogenase  irreversible, EC 1.3.99.11
   (S)-Dihydroorotate + O2 → Hydrogen peroxide + Orotate  (cytosol)
   Genes: WP_068832390.1

18. Orotidine-5'-phosphate decarboxylase, EC 4.1.1.23
   H+ + Orotidine 5'-phosphate → CO2 + UMP  (cytosol)
   Genes: WP_068835873.1

19. Phosphoribosylaminoimidazolesuccinocarboxamide synthase, EC 6.3.2.6
   5-amino-1-(5-phospho-D-ribosyl)imidazole-4-carboxylate + L-Aspartate + ATP → (S)-2-[5-Amino-1-(5-phospho-D-ribosyl)imidazole-4-carboxamido]succinate + ADP + H+ + Phosphate  (cytosol)
   Genes: WP_068834920.1

20. Adenylosuccinate lyase, EC 4.3.2.2
   (S)-2-[5-Amino-1-(5-phospho-D-ribosyl)imidazole-4-carboxamido]succinate ⇌ 5-Amino-1-(5-Phospho-D-ribosyl)imidazole-4-carboxamide + Fumarate  (cytosol)
   Genes: WP_068834946.1

21. Adenylsuccinate lyase, EC 4.3.2.2
   N6-(1,2-Dicarboxyethyl)-AMP ⇌ AMP + Fumarate  (cytosol)
   Genes: WP_068834946.1

22. Adenylosuccinate synthase, EC 6.3.4.4
   L-Aspartate + GTP + IMP → N6-(1,2-Dicarboxyethyl)-AMP + GDP + 2 H+ + Phosphate  (cytosol)
   Genes: WP_068832909.1

23. GMP reductase, EC 1.7.1.7
   GMP + 2 H+ + NADPH → IMP + NADP+ + Ammonium  (cytosol)
   Genes: WP_068833498.1

24. IMP dehydrogenase, EC 1.1.1.205
   H2O + IMP + NAD+ → H+ + NADH + Xanthosine 5'-phosphate  (cytosol)
   Genes: WP_068831857.1 or WP_068835431.1 or WP_084389634.1

25. GMP synthase, EC 6.3.5.2
   ATP + L-Glutamine + H2O + Xanthosine 5'-phosphate → AMP + L-Glutamate + GMP + 2 H+ + Diphosphate  (cytosol)
   Genes: WP_068835451.1

Genes: WP_068834946.1, WP_068832909.1, WP_068831432.1, WP_068834925.1, WP_068834924.1, WP_068831446.1, WP_068831605.1, WP_068832390.1, WP_068831348.1, WP_068831447.1, WP_068835786.1, WP_068835160.1, WP_068831201.1, WP_068833625.1, WP_068833498.1, WP_068835451.1, WP_068831857.1, WP_068835431.1, WP_084389634.1, WP_068835873.1, WP_068835180.1, WP_068832738.1, WP_068831869.1, WP_068834920.1, WP_068832958.1

Subsystem: Purine and Pyrimidine Biosynthesis